DTTP biosynthesis in Geodermatophilus obscurus

Class: Pyrimidine metabolism. Proteins placed by automatic annotation (unreviewed entries).

Member: thymidylate synthase (EC 2.1.1.45). Genes: thyA (SAMN05660359_03548, A0A1I5H8M1)
  dUMP + (6R)-5,10-methylene-5,6,7,8-tetrahydrofolate = 7,8-dihydrofolate + dTMP [RHEA:12104]
